Organism: Sporanaerobacter acetigenes DSM 13106. Proteins placed by automatic annotation (unreviewed entries).

Sub-pathway: UMP from uracil
Step 1 of 1: uracil phosphoribosyltransferase (EC 2.4.2.9). Genes: upp (SAMN02745180_00319, A0A1M5SY14)
  UMP + diphosphate = 5-phospho-alpha-D-ribose 1-diphosphate + uracil [RHEA:13017]

Sub-pathway: UMP from uridine
Step 1 of 1: uridine/cytidine kinase (EC 2.7.1.48). Genes: udk (SAMN02745180_00588, A0A1M5UBM3)
  uridine + ATP = UMP + ADP + H(+) [RHEA:16825]
  cytidine + ATP = CMP + ADP + H(+) [RHEA:24674]

Pathway: UMP biosynthesis via salvage pathway (pyrimidine metabolism) in Sporanaerobacter acetigenes DSM 13106.
